# Arginine biosynthesis - Methylovorus glucosotrophus
KEGG pathway mei00220
Organism: Methylovorus glucosotrophus (Prokaryotes > Bacteria > Betaproteobacteria > Methylovorus)
Projected from a reference pathway through KEGG orthologs, so not all of it need apply to this organism.
Class: Metabolism > Amino acid metabolism

Ornithine biosynthesis, glutamate => ornithine (module M00028, complete in this genome)
1) L-Glutamate => N-Acetyl-L-glutamate. Acetyl-CoA + L-Glutamate <=> CoA + N-Acetyl-L-glutamate (R00259, EC 2.3.1.1). Catalysed by glutamate N-acetyltransferase / amino-acid N-acetyltransferase: Msip34_0502; amino-acid N-acetyltransferase: Msip34_0478.
2) N-Acetyl-L-glutamate => N-Acetyl-L-glutamate 5-phosphate. ATP + N-Acetyl-L-glutamate <=> ADP + N-Acetyl-L-glutamate 5-phosphate (R02649, EC 2.7.2.8). Catalysed by acetylglutamate kinase: Msip34_0475.
3) N-Acetyl-L-glutamate 5-phosphate => N-Acetyl-L-glutamate 5-semialdehyde. N-Acetyl-L-glutamate 5-semialdehyde + Orthophosphate + NADP+ <=> N-Acetyl-L-glutamate 5-phosphate + NADPH + H+ (R03443, EC 1.2.1.38). Catalysed by N-acetyl-gamma-glutamyl-phosphate reductase: Msip34_0060.
4) N-Acetyl-L-glutamate 5-semialdehyde => N-Acetylornithine. N-Acetylornithine + 2-Oxoglutarate <=> N-Acetyl-L-glutamate 5-semialdehyde + L-Glutamate (R02283, EC 2.6.1.11). Catalysed by acetylornithine/N-succinyldiaminopimelate aminotransferase: Msip34_1561.
5) N-Acetylornithine <=> L-Ornithine. N-Acetylornithine + L-Glutamate <=> L-Ornithine + N-Acetyl-L-glutamate (R02282, EC 2.3.1.35). Catalysed by glutamate N-acetyltransferase / amino-acid N-acetyltransferase: Msip34_0502.

Arginine biosynthesis, ornithine => arginine (module M00844, complete in this genome)
1) Carbamoyl phosphate + L-Ornithine => L-Citrulline. Carbamoyl phosphate + L-Ornithine <=> Orthophosphate + L-Citrulline (R01398, EC 2.1.3.3). Catalysed by ornithine carbamoyltransferase: Msip34_1560.
2) L-Citrulline + L-Aspartate => N-(L-Arginino)succinate. ATP + L-Citrulline + L-Aspartate <=> AMP + Diphosphate + N-(L-Arginino)succinate (R01954, EC 6.3.4.5). Catalysed by argininosuccinate synthase: Msip34_1558.
3) N-(L-Arginino)succinate => L-Arginine + Fumarate. N-(L-Arginino)succinate <=> Fumarate + L-Arginine (R01086, EC 4.3.2.1). Catalysed by argininosuccinate lyase: Msip34_0037.

Ornithine-ammonia cycle (module M00978, partly present)
1) Ammonia => L-Glutamine. ATP + L-Glutamate + Ammonia <=> ADP + Orthophosphate + L-Glutamine (R00253, EC 6.3.1.2). Catalysed by glutamine synthetase: Msip34_0949, Msip34_2424, Msip34_2492.
2) L-Glutamine => Carbamoyl phosphate. 2 ATP + L-Glutamine + HCO3- + H2O <=> 2 ADP + Orthophosphate + L-Glutamate + Carbamoyl phosphate (R00575, EC 6.3.5.5). Catalysed by carbamoyl-phosphate synthase large subunit: Msip34_1878; carbamoyl-phosphate synthase small subunit: Msip34_1879.
3) Carbamoyl phosphate => L-Citrulline. Reaction R01398 (Msip34_1560), as in step 1 of module M00844.
4) L-Citrulline => N-(L-Arginino)succinate. Reaction R01954 (Msip34_1558), as in step 2 of module M00844.
5) N-(L-Arginino)succinate => L-Arginine. Reaction R01086 (Msip34_0037), as in step 3 of module M00844.
6) L-Arginine => CO2 + Ammonia. Reaction R13308. No gene is listed for this step.

Further reactions
- L-Glutamine => Ammonia. L-Glutamine + H2O <=> L-Glutamate + Ammonia (R00256, EC 6.3.5.5). Catalysed by carbamoyl-phosphate synthase large subunit: Msip34_1878; carbamoyl-phosphate synthase small subunit: Msip34_1879.
- Urea <=> Urea-1-carboxylate. ATP + Urea + HCO3- <=> ADP + Orthophosphate + Urea-1-carboxylate (R00774, EC 6.3.4.6). Catalysed by urea/guanidine carboxylase: Msip34_0953.
- Urea => Ammonia + HCO3-. Urea + 2 H2O <=> HCO3- + 2 Ammonia (R13420, EC 3.5.1.5). Catalysed by urease subunit alpha: Msip34_0705; urease subunit beta: Msip34_0704; urease subunit gamma: Msip34_0703.
- 2-Oxoglutarate => L-Glutamate. L-Alanine + 2-Oxoglutarate <=> Pyruvate + L-Glutamate (R00258, EC 2.6.1.2). Catalysed by alanine-synthesizing transaminase: Msip34_0874.
- 2-Oxoglutarate => L-Glutamate. L-Aspartate + 2-Oxoglutarate <=> Oxaloacetate + L-Glutamate (R00355, EC 2.6.1.1). Catalysed by aspartate aminotransferase: Msip34_1261.

Modules complete in this genome
- Ornithine biosynthesis, glutamate => ornithine (M00028)
- Arginine biosynthesis, ornithine => arginine (M00844)
